One subsystem of EMBL GEMs Sphingomonas jaspsi DSM 18422, a genome-scale metabolic model of Sphingomonas jaspsi DSM 18422: 69 reactions and 1 gene.
The model file names no subsystems; reactions are grouped by the subsystem or pathway that their identifiers have in BiGG, VMH, KEGG or MetaCyc, so a group may be only a fragment of its pathway.

1. Acetate transport via diffusion (extracellular to periplasm)
   Acetate [extracellular space] <=> Acetate [periplasm]
   Genes: WP_037499090.1

2. D-alanyl-D-alanine (DalaDala) transport via diffusion (extracellular to periplasm)
   D-Alanyl-D-alanine [extracellular space] <=> D-Alanyl-D-alanine [periplasm]

3. AMP transport via diffusion (extracellular to periplasm)
   AMP [extracellular space] <=> AMP [periplasm]

4. GlcNAc-anhMurNAc transport via diffusion (extracellular to periplasm)
   N-Acetyl-D-glucosamine(anhydrous)N-Acetylmuramic acid [extracellular space] <=> N-Acetyl-D-glucosamine(anhydrous)N-Acetylmuramic acid [periplasm]

5. Arsenite transport via diffusion (extracellular to periplasm)
   Arsenite [extracellular space] <=> Arsenite [periplasm]

6. L-aspartate transport via diffusion (extracellular to periplasm)
   L-Aspartate [extracellular space] <=> L-Aspartate [periplasm]

7. Butyrate transport via diffusion (extracellular to periplasm)
   Butyrate (n-C4:0) [extracellular space] <=> Butyrate (n-C4:0) [periplasm]
   Genes: WP_037499090.1

8. Calcium (Ca+2) transport via diffusion (extracellular to periplasm), EC 3.6.3.8
   Calcium [extracellular space] <=> Calcium [periplasm]
   Genes: WP_037499090.1

9. Cadmium (Cd+2) transport via diffusion (extracellular to periplasm)
   Cadmium [extracellular space] <=> Cadmium [periplasm]
   Genes: WP_037499090.1

10. Chloride (Cl-1) transport via diffusion (extracellular to periplasm)
   Chloride [extracellular space] <=> Chloride [periplasm]
   Genes: WP_037499090.1

11. CMP transport via diffusion (extracellular to periplasm)
   CMP [extracellular space] <=> CMP [periplasm]

12. CO2 transport via diffusion (extracellular to periplasm)
   CO2 [extracellular space] <=> CO2 [periplasm]
   Genes: WP_037499090.1

13. Cobalt (Co+2) transport via diffusion (extracellular to periplasm)
   Co2+ [extracellular space] <=> Co2+ [periplasm]
   Genes: WP_037499090.1

14. Copper (Cu+2) transport via diffusion (extracellular to periplasm)
   Cu2+ [extracellular space] <=> Cu2+ [periplasm]
   Genes: WP_037499090.1

15. Cytidine transport via diffusion (extracellular to periplasm)
   Cytidine [extracellular space] <=> Cytidine [periplasm]

16. DAMP transport via diffusion (extracellular to periplasm)
   DAMP [extracellular space] <=> DAMP [periplasm]

17. Decanoate transport via diffusion (extracellular to periplasm)
   Decanoate (n-C10:0) [extracellular space] <=> Decanoate (n-C10:0) [periplasm]

18. DCMP transport via diffusion (extracellular to periplasm)
   DCMP [extracellular space] <=> DCMP [periplasm]

19. DGMP transport via diffusion (extracellular to periplasm)
   DGMP [extracellular space] <=> DGMP [periplasm]

20. Deoxyguanosine transport via diffusion (extracellular to periplasm)
   Deoxyguanosine [extracellular space] <=> Deoxyguanosine [periplasm]

21. DTMP transport via diffusion (extracellular to periplasm)
   DTMP [extracellular space] <=> DTMP [periplasm]

22. Ethanol transport via diffusion (extracellular to periplasm)
   Ethanol [extracellular space] <=> Ethanol [periplasm]
   Genes: WP_037499090.1

23. Iron (II) transport via diffusion (extracellular to periplasm)
   Fe2+ [extracellular space] <=> Fe2+ [periplasm]
   Genes: WP_037499090.1

24. Iron (III) transport via diffusion (extracellular to periplasm)
   Fe3+ [extracellular space] <=> Fe3+ [periplasm]
   Genes: WP_037499090.1

25. Formate transport via diffusion (extracellular to periplasm)
   Formate [extracellular space] <=> Formate [periplasm]
   Genes: WP_037499090.1

26. Fumarate transport via diffusion (extracellular to periplasm)
   Fumarate [extracellular space] <=> Fumarate [periplasm]

27. D-galactonate transport via diffusion (extracellular to periplasm)
   D-Galactonate [extracellular space] <=> D-Galactonate [periplasm]

28. D-galactose transport via diffusion (extracellular to periplasm)
   D-Galactose [extracellular space] <=> D-Galactose [periplasm]

29. D-galacturonate transport via diffusion (extracellular to periplasm)
   D-Galacturonate [extracellular space] <=> D-Galacturonate [periplasm]
   Genes: WP_037499090.1

30. D-glucuronat transport via diffusion (extracellular to periplasm)
   D-Glucuronate [extracellular space] <=> D-Glucuronate [periplasm]
   Genes: WP_037499090.1

31. Glycerol transport via diffusion (extracellular to periplasm)
   Glycerol [extracellular space] <=> Glycerol [periplasm]
   Genes: WP_037499090.1

32. GMP transport via diffusion (extracellular to periplasm)
   GMP [extracellular space] <=> GMP [periplasm]

33. Guanosine transport via diffusion (extracellular to periplasm)
   Guanosine [extracellular space] <=> Guanosine [periplasm]

34. H2O transport via diffusion (extracellular to periplasm)
   H2O [extracellular space] <=> H2O [periplasm]
   Genes: WP_037499090.1 (can also be spontaneous)

35. Hydrogen transport via diffusion (extracellular to periplasm)
   H2 [extracellular space] <=> H2 [periplasm]
   Genes: WP_037499090.1

36. Proton transport via diffusion (extracellular to periplasm)
   H+ [extracellular space] <=> H+ [periplasm]
   Genes: WP_037499090.1

37. Hexanoate transport via diffusion (extracellular to periplasm)
   Hexanoate (n-C6:0) [extracellular space] <=> Hexanoate (n-C6:0) [periplasm]

38. Hypoxanthine transport via diffusion (extracellular to periplasm)
   Hypoxanthine [extracellular space] <=> Hypoxanthine [periplasm]
   Genes: WP_037499090.1

39. L-isoleucine transport via diffusion (extracellular to periplasm)
   L-Isoleucine [extracellular space] <=> L-Isoleucine [periplasm]
   Genes: WP_037499090.1

40. IMP transport via diffusion (extracellular to periplasm)
   IMP [extracellular space] <=> IMP [periplasm]

41. Potassium transport via diffusion (extracellular to periplasm)
   Potassium [extracellular space] <=> Potassium [periplasm]
   Genes: WP_037499090.1

42. Lactose transport via diffusion (extracellular to periplasm)
   Lactose [extracellular space] <=> Lactose [periplasm]

43. L-leucine transport via diffusion (extracellular to periplasm)
   L-Leucine [extracellular space] <=> L-Leucine [periplasm]
   Genes: WP_037499090.1

44. Malate transport via diffusion (extracellular to periplasm)
   L-Malate [extracellular space] <=> L-Malate [periplasm]

45. Methanol transport via diffusion (extracellular to periplasm)
   Methanol [extracellular space] <=> Methanol [periplasm]
   Genes: WP_037499090.1

46. Magnesium (Mg+2) transport via diffusion (extracellular to periplasm)
   Magnesium [extracellular space] <=> Magnesium [periplasm]
   Genes: WP_037499090.1

47. Manganese (Mn+2) transport via diffusion (extracellular to periplasm)
   Mn2+ [extracellular space] <=> Mn2+ [periplasm]
   Genes: WP_037499090.1

48. Molybdate transport via diffusion (extracellular to periplasm)
   Molybdate [extracellular space] <=> Molybdate [periplasm]
   Genes: WP_037499090.1

49. Sodium transport via diffusion (extracellular to periplasm)
   Sodium [extracellular space] <=> Sodium [periplasm]
   Genes: WP_037499090.1

50. Ammonia transport via diffusion (extracellular to periplasm)
   Ammonium [extracellular space] <=> Ammonium [periplasm]
   Genes: WP_037499090.1 (can also be spontaneous)

51. Nickel transport via diffusion (extracellular to periplasm)
   Nickel [extracellular space] <=> Nickel [periplasm]
   Genes: WP_037499090.1

52. Nitrite transport via diffusion (extracellular to periplasm)
   Nitrite [extracellular space] <=> Nitrite [periplasm]
   Genes: WP_037499090.1

53. Nitrate transport via diffusion (extracellular to periplasm)
   Nitrate [extracellular space] <=> Nitrate [periplasm]
   Genes: WP_037499090.1

54. Oxaloacetate transport via diffusion extracellular to periplasm, EC 5.3.2.2
   Oxaloacetate [extracellular space] <=> Oxaloacetate [periplasm]

55. Octanoate transport via diffusion (extracellular to periplasm)
   Octanoate (n-C8:0) [extracellular space] <=> Octanoate (n-C8:0) [periplasm]

56. Orotate transport via diffusion (extracellular to periplasm)
   Orotate [extracellular space] <=> Orotate [periplasm]

57. Phosphate transport via diffusion (extracellular to periplasm)
   Phosphate [extracellular space] <=> Phosphate [periplasm]
   Genes: WP_037499090.1

58. Propionate transport via diffusion
   Propionate (n-C3:0) [extracellular space] <=> Propionate (n-C3:0) [periplasm]
   Genes: WP_037499090.1

59. L-Prolinylglycine transport via diffusion (extracellular to periplasm)
   L-Prolinylglycine [extracellular space] <=> L-Prolinylglycine [periplasm]

60. Pyruvate transport via diffusion (extracellular to periplasm)
   Pyruvate [extracellular space] <=> Pyruvate [periplasm]
   Genes: WP_037499090.1

61. Sulfite transport via diffusion (extracellular to periplasm)
   Sulfite [extracellular space] <=> Sulfite [periplasm]
   Genes: WP_037499090.1

62. Sulfate transport via diffusion (extracellular to periplasm)
   Sulfate [extracellular space] <=> Sulfate [periplasm]
   Genes: WP_037499090.1

63. Succinate transport via diffusion (extracellular to periplasm)
   Succinate [extracellular space] <=> Succinate [periplasm]

64. Thiosulfate transport via diffusion (extracellular to periplasm)
   Thiosulfate [extracellular space] <=> Thiosulfate [periplasm]
   Genes: WP_037499090.1

65. UMP transport via diffusion (extracellular to periplasm)
   UMP [extracellular space] <=> UMP [periplasm]

66. L-valine transport via diffusion (extracellular to periplasm)
   L-Valine [extracellular space] <=> L-Valine [periplasm]
   Genes: WP_037499090.1

67. XMP transport via diffusion (extracellular to periplasm)
   Xanthosine 5'-phosphate [extracellular space] <=> Xanthosine 5'-phosphate [periplasm]

68. Xanthosine transport via diffusion (extracellular to periplasm)
   Xanthosine [extracellular space] <=> Xanthosine [periplasm]

69. Zinc (Zn+2) transport via diffusion (extracellular to periplasm)
   Zinc [extracellular space] <=> Zinc [periplasm]
   Genes: WP_037499090.1

Subsystem: Transport, Outer Membrane Porin